Pathway: Protein export - Paraburkholderia aromaticivorans
KEGG pathway parb03060
Organism: Paraburkholderia aromaticivorans (Prokaryotes > Bacteria > Betaproteobacteria > Paraburkholderia)
Genes are placed on KEGG's reference pathway by orthology. The organism may not use every step.
Class: Genetic Information Processing > Folding, sorting and degradation

The protein export is the active transport of proteins from the cytoplasm to the exterior of the cell, or to the periplasmic compartment in Gram-negative bacteria. The sec dependent pathway is the general protein export system that transports newly synthesized proteins into or across the cell membrane. The translocation channel is formed from a conserved trimeric membrane protein complex, called the Sec61/SecY complex. The twin-arginine translocation (Tat) pathway is another protein transport system that transports folded proteins in bacteria, archaea, and chloroplasts. Many Tat systems comprise three functionally different membrane proteins, TatA, TatB, and TatC, but TatA and TatE seem to have overlapping functions, with TatA having by far the more important role.

Genes:
CJU94_06820: preprotein translocase subunit SecY [K03076]
CJU94_06650: preprotein translocase subunit SecE [K03073]
CJU94_18550: preprotein translocase subunit SecG [K03075]
secD (CJU94_02705): protein translocase subunit SecD [K03072]
secF (CJU94_02710): protein translocase subunit SecF [K03074]
CJU94_02700: preprotein translocase subunit YajC [K03210]
CJU94_05265: membrane protein insertase YidC [K03217]
CJU94_07660: preprotein translocase subunit SecA [K03070; EC 7.4.2.8]
CJU94_03880: protein-export chaperone SecB [K03071]
CJU94_07770: signal recognition particle protein [K03106; EC 3.6.5.4]
ffs (CJU94_16035): signal recognition particle sRNA small type [K01983]
CJU94_03395: signal recognition particle-docking protein FtsY [K03110]
arsA (CJU94_33385): arsenical pump-driving ATPase [K01551; EC 7.3.2.7, 7.3.-.-]
CJU94_07180: twin-arginine translocase subunit TatA [K03116]
tatB (CJU94_07185): twin-arginine translocase subunit TatB [K03117]
tatC (CJU94_07190): twin-arginine translocase subunit TatC [K03118]
lepB (CJU94_10440): signal peptidase I [K03100; EC 3.4.21.89]
CJU94_09170: signal peptidase II [K03101; EC 3.4.23.36]
